Organism: Fusarium nygamai. Proteins placed by automatic annotation (unreviewed entries).

Sub-pathway: S-methyl-5-thio-alpha-D-ribose 1-phosphate from S-methyl-5'-thioadenosine (phosphorylase route)
Step 1 of 1: S-methyl-5'-thioadenosine phosphorylase (EC 2.4.2.28). Genes: FNYG_05853 (A0A2K0WF24)
  S-methyl-5'-thioadenosine + phosphate = 5-(methylsulfanyl)-alpha-D-ribose 1-phosphate + adenine [RHEA:11852]

Sub-pathway: L-methionine from S-methyl-5-thio-alpha-D-ribose 1-phosphate
Step 1 of 6: S-methyl-5-thioribose-1-phosphate isomerase (EC 5.3.1.23). Genes: MRI1 (FNYG_13632, A0A2K0UV54)
  5-(methylsulfanyl)-alpha-D-ribose 1-phosphate = 5-(methylsulfanyl)-D-ribulose 1-phosphate [RHEA:19989]
Step 2 of 6: methylthioribulose 1-phosphate dehydratase (EC 4.2.1.109). Genes: MDE1 (FNYG_09235, A0A2K0W517)
  5-(methylsulfanyl)-D-ribulose 1-phosphate = 5-methylsulfanyl-2,3-dioxopentyl phosphate + H2O [RHEA:15549]
Step 3 of 6: acireductone synthase (EC 3.1.3.77). Genes: UTR4 (FNYG_11533, A0A2K0VYE6)
  5-methylsulfanyl-2,3-dioxopentyl phosphate + H2O = 1,2-dihydroxy-5-(methylsulfanyl)pent-1-en-3-one + phosphate [RHEA:21700]
Step 5 of 6: acireductone dioxygenase (Ni(2+)-requiring) (EC 1.13.11.53); acireductone dioxygenase (Fe(2+)-requiring) (EC 1.13.11.54). Genes: ADI1 (FNYG_14728, A0A2K0UQ79)
  1,2-dihydroxy-5-(methylsulfanyl)pent-1-en-3-one + O2 = 3-(methylsulfanyl)propanoate + CO + formate + 2 H(+) [RHEA:14161]
  1,2-dihydroxy-5-(methylsulfanyl)pent-1-en-3-one + O2 = 4-methylsulfanyl-2-oxobutanoate + formate + 2 H(+) [RHEA:24504]

Pathway: L-methionine biosynthesis via salvage pathway (amino-acid biosynthesis) in Fusarium nygamai.
